Dekkera_bruxellensis (Yeast-Species-GEMs, models): N-Glycan biosynthesis
Organism: Brettanomyces bruxellensis
3 reactions and 3 genes.

- GDP-alpha-D-mannose + N,N'-diacetylchitobiosyldiphosphodolichol => beta-D-mannosyldiacetylchitobiosyldiphosphodolichol + GDP in the cytoplasm. beta-1,4 mannosyltransferase (EC 2.4.1.142), encoded by A0A3F2Y5S0_DEKBR.
- CTP + dolichol => CDP + dolichyl phosphate + H+ in the cytoplasm. dolichol kinase (EC 2.7.1.108), encoded by A0A3F2Y0Y7_DEKBR.
- dolichyl phosphate [cytoplasm] + GDP-alpha-D-mannose [cytoplasm] => dolichyl D-mannosyl phosphate [endoplasmic reticulum] + GDP [cytoplasm]. dolichyl-phosphate D-mannosyltransferase (EC 2.4.1.83), encoded by A0A3F2Y5E2_DEKBR.